Pyruvate fermentation to lactate in [Clostridium] fimetarium

Class: Fermentation. Proteins placed by automatic annotation (unreviewed entries).

Sub-pathway: (S)-lactate from pyruvate
Step 1 of 1: L-lactate dehydrogenase (EC 1.1.1.27). Genes: ldh (SAMN05421659_105123, A0A1I0PIW3), ldh (SAMN05421659_1106, A0A1I0QYG6)
  (S)-lactate + NAD(+) = pyruvate + NADH + H(+) [RHEA:23444]
